A KEGG organism pathway
Organism: Mycoplasmopsis equigenitalium (Prokaryotes > Bacteria > Mycoplasmatota > Mycoplasmopsis)
Derived from the reference map by orthology, which does not show that the pathway is active here.
Only part of this genome's gene assignments is listed here.

Genes:
- ligA (NPA09_01175): DNA ligase (NAD+) [K01972; EC 6.5.1.2]

Name of this pathway: Mismatch repair - Mycoplasmopsis equigenitalium
KEGG pathway meqi03430
Class: Genetic Information Processing > Replication and repair
